# Amino sugar and nucleotide sugar metabolism - Desulfovibrio falkowii
KEGG pathway dfk00520
Organism: Desulfovibrio falkowii (Prokaryotes > Bacteria > Thermodesulfobacteriota > Desulfovibrio)
Projected from a reference pathway through KEGG orthologs, so not all of it need apply to this organism.
Only part of this genome's gene assignments is listed here.
Class: Metabolism > Glycan biosynthesis and metabolism

UDP-MurNAc biosynthesis, Fru-6P => UDP-MurNAc (module M00995, complete in this genome)
Step 1: D-Fructose 6-phosphate => D-Glucosamine 6-phosphate. L-Glutamine + D-Fructose 6-phosphate <=> L-Glutamate + D-Glucosamine 6-phosphate (R00768, EC 2.6.1.16). Catalysed by glutamine---fructose-6-phosphate transaminase (isomerizing): glmS (ACF3NB_11290).
Step 2: D-Glucosamine 6-phosphate <=> alpha-D-Glucosamine 1-phosphate. Reaction R02060.
Step 3: alpha-D-Glucosamine 1-phosphate => N-Acetyl-alpha-D-glucosamine 1-phosphate. Acetyl-CoA + alpha-D-Glucosamine 1-phosphate <=> CoA + N-Acetyl-alpha-D-glucosamine 1-phosphate (R05332, EC 2.3.1.157). Catalysed by bifunctional UDP-N-acetylglucosamine pyrophosphorylase / glucosamine-1-phosphate N-acetyltransferase: glmU (ACF3NB_01685).
Step 4: N-Acetyl-alpha-D-glucosamine 1-phosphate => UDP-N-acetyl-alpha-D-glucosamine. UTP + N-Acetyl-alpha-D-glucosamine 1-phosphate <=> Diphosphate + UDP-N-acetyl-alpha-D-glucosamine (R00416, EC 2.7.7.23). Catalysed by bifunctional UDP-N-acetylglucosamine pyrophosphorylase / glucosamine-1-phosphate N-acetyltransferase: glmU.
Step 5: UDP-N-acetyl-alpha-D-glucosamine => UDP-N-acetyl-3-(1-carboxyvinyl)-D-glucosamine. Phosphoenolpyruvate + UDP-N-acetyl-alpha-D-glucosamine <=> UDP-N-acetyl-3-(1-carboxyvinyl)-D-glucosamine + Orthophosphate (R00660, EC 2.5.1.7). Catalysed by UDP-N-acetylglucosamine 1-carboxyvinyltransferase: murA (ACF3NB_00935).
Step 6: UDP-N-acetyl-3-(1-carboxyvinyl)-D-glucosamine => UDP-N-acetylmuramate. Reaction R03191 or R03192.

Further reactions
  alpha-D-Glucose 6-phosphate <=> D-Glucose 1-phosphate. D-Glucose 1-phosphate <=> alpha-D-Glucose 6-phosphate (R00959, EC 5.4.2.2). Catalysed by phosphoglucomutase: pgm (ACF3NB_04745).
  D-Glucose 1-phosphate <=> CDP-glucose. CTP + D-Glucose 1-phosphate <=> Diphosphate + CDP-glucose (R00956, EC 2.7.7.33). Catalysed by glucose-1-phosphate cytidylyltransferase: rfbF (ACF3NB_06670).

Modules complete in this genome
  UDP-Glc biosynthesis, Glc => UDP-Glc (M00549)
  UDP-GlcNAc biosynthesis, prokaryotes, Fru-6P => UDP-GlcNAc (M00909)
  UDP-MurNAc biosynthesis, Fru-6P => UDP-MurNAc (M00995)
